Pathway: Basal transcription factors - Saccharolobus caldissimus
KEGG pathway scas03022
Organism: Saccharolobus caldissimus (Prokaryotes > Archaea > Thermoproteota > Saccharolobus)
Projected from a reference pathway through KEGG orthologs, so not all of it need apply to this organism.
Only part of this genome's gene assignments is listed here.
Class: Genetic Information Processing > Transcription

Genes
SACC_08350: transcription initiation factor TFIID TATA-box-binding protein [K03120]
SACC_01990: transcription initiation factor TFIIE subunit alpha [K03136]
SACC_02240: DEAD/DEAH box helicase [K10844; EC 5.6.2.3]
SACC_04860: DEAD/DEAH box helicase [K10844; EC 5.6.2.3]
